MapMan bin: Chromatin organisation > post-translational histone modification > histone lysine methylation > class-I histone methyltransferase activities > PRC2 histone methylation complex > associated protein factors > PRC2-VRN-interacting factor (VIN3/VEL)
Species: Brassica rapa
Database: MapMan bin assignment (PLAZA 5.0)
Identifier: 12.3.3.2.1.2.2
Parent bin: Chromatin organisation > post-translational histone modification > histone lysine methylation > class-I histone methyltransferase activities > PRC2 histone methylation complex > associated protein factors

Genes assigned to this bin (8):
BraA01t00739Z BraA02t05923Z BraA03t10595Z BraA03t15017Z BraA06t26239Z BraA07t28580Z BraA07t28581Z BraA08t33897Z
